Polyketide sugar unit biosynthesis - Longicatena caecimuris
KEGG pathway lcg00523
Organism: Longicatena caecimuris (Prokaryotes > Bacteria > other Bacillota > Longicatena)
The steps and any description are KEGG's general ones. This genome's genes are matched to them by orthology.
Class: Metabolism > Metabolism of terpenoids and polyketides

## dTDP-L-Rha biosynthesis, Glc-1P => dTDP-L-Rha (module M00793, partly present)
(1) D-Glucose 1-phosphate => dTDP-glucose. dTTP + D-Glucose 1-phosphate <=> Diphosphate + dTDP-glucose (R02328, EC 2.7.7.24). Catalysed by glucose-1-phosphate thymidylyltransferase: L3BBH23_23170.
(2) dTDP-glucose => dTDP-4-oxo-6-deoxy-D-glucose. dTDP-glucose <=> dTDP-4-oxo-6-deoxy-D-glucose + H2O (R06513, EC 4.2.1.46). Catalysed by dTDP-glucose 4,6-dehydratase: spsJ (L3BBH23_23180).
(3) dTDP-4-oxo-6-deoxy-D-glucose => dTDP-4-dehydro-beta-L-rhamnose. Reaction R06514. No gene is listed for this step.
(4) dTDP-4-dehydro-beta-L-rhamnose => dTDP-L-rhamnose. dTDP-L-rhamnose + NADP+ <=> dTDP-4-dehydro-beta-L-rhamnose + NADPH + H+ (R02777, EC 1.1.1.133). Catalysed by dTDP-4-dehydrorhamnose reductase: spsK (L3BBH23_25330).

## dTDP-L-olivose biosynthesis (module M00801, partly present)
(1) dTDP-4-oxo-6-deoxy-D-glucose => dTDP-3,4-dioxo-2,6-dideoxy-D-glucose. dTDP-4-oxo-6-deoxy-D-glucose <=> dTDP-3,4-dioxo-2,6-dideoxy-D-glucose + H2O (R05518, EC 4.2.1.159). Catalysed by dTDP-4-dehydro-6-deoxy-alpha-D-glucopyranose 2,3-dehydratase: L3BBH23_23160.
(2) dTDP-3,4-dioxo-2,6-dideoxy-D-glucose => dTDP-4-oxo-2,6-dideoxy-D-glucose. dTDP-3,4-dioxo-2,6-dideoxy-D-glucose + NADPH + H+ <=> dTDP-4-oxo-2,6-dideoxy-D-glucose + NADP+ (R05526, EC 1.1.1.384). Catalysed by dTDP-3,4-didehydro-2,6-dideoxy-alpha-D-glucose 3-reductase: L3BBH23_23150.
(3) dTDP-4-oxo-2,6-dideoxy-D-glucose => dTDP-4-oxo-2,6-dideoxy-L-mannose. Reaction R08597. No gene is listed for this step.
(4) dTDP-4-oxo-2,6-dideoxy-L-mannose => dTDP-L-olivose. Reaction R06434. No gene is listed for this step.
